Organism: Homo sapiens
Category: Metabolite Pathway / Metabolic

## Summary
(11E)-Tridec-11-enoylcarnitine is an acylcarnitine. The general role of acylcarnitines is to transport acyl-groups, organic acids and fatty acids, from the cytoplasm into the mitochondria so that they can be broken down to produce energy. As part of this process, (11E)-tridec-11-enoic acid is first transported into the cell via the long-chain fatty acid transport protein 1 (FATP1). Once inside the cell it undergoes a reaction to form an acyl-CoA derivative called (11E)-tridec-11-enoyl-CoA. This reaction is facilitated by the long-chain fatty-acid CoA ligase 1 protein, which adds a CoA moiety to appropriate acyl groups. Many acyl-CoA groups will then further react with other zwitterionic compounds such as carnitine (to form acylcarnitines) and amino acids (to form acyl amides). The carnitine needed to form acylcarnitines inside the cell is transported into the cell by the organic cation/carnitine transporter 2. In forming an acylcarnitine derivative, (11E)-tridec-11-enoyl-CoA reacts with L-carnitine to form (11E)-tridec-11-enoylcarnitine. This reaction is catalyzed by carnitine O-palmitoyltransferase. This enzyme resides in the mitochondrial outer membrane. While this reaction takes place, the (11E)-tridec-11-enoylcarnitine is moved into the mitochondrial intermembrane space. Following the reaction, the newly synthesized acylcarnitine is transported into the mitochondrial matrix by a mitochondrial carnitine/acylcarnitine carrier protein found in the mitochondrial inner membrane. Once in the matrix, (11E)-tridec-11-enoylcarnitine can react with the carnitine O-palmitoyltransferase 2 enzyme found in the mitochondrial inner membrane to once again form (11E)-tridec-11-enoyl-CoA and L-carnitine. (11E)-Tridec-11-enoyl-CoA then enters into the mitochondrial beta-oxidation pathway to form aceytl-CoA. Acetyl-CoA can go on to enter the TCA cycle, or it can react with L-carnitine to form L-acetylcarnitine in a reaction catalyzed by Carnitine O-acetyltransferase. This reaction can occur in both directions, and L-acetylcarnitine and CoA can react to form acetyl-CoA and L-carnitine in certain circumstances. Finally, acetyl-CoA in the cytosol can be catalyzed by acetyl-CoA carboxylase 1 to form malonyl-CoA, which inhibits the action of carnitine O-palmitoyltransferase 1, thereby preventing (11E)-tridec-11-enoylcarnitine from forming and thereby preventing it from being transported into the mitochondria.

## Proteins
Carnitine O-palmitoyltransferase 1, liver isoform (CPT1A, P50416); Long-chain fatty acid transport protein 1 (SLC27A1, Q6PCB7); Mitochondrial carnitine/acylcarnitine carrier protein (SLC25A20, O43772); Long-chain-fatty-acid--CoA ligase 1 (ACSL1, P33121); Acetyl-CoA carboxylase 1 (ACACA, Q13085); Malonyl-CoA decarboxylase, mitochondrial (MLYCD, O95822); Carnitine O-palmitoyltransferase 2, mitochondrial (CPT2, P23786); Carnitine O-acetyltransferase (CRAT, P43155); Transporter

## Genes in the diagram
SLC22A5

## Compounds and other labels in the diagram
Acetyl-CoA; Adenosine monophosphate; Adenosine triphosphate; Biotin; Carbon dioxide; Coenzyme A; Fatty Acids; L-Acetylcarnitine; L-Carnitine; Magnesium; Malonyl-CoA; Manganese; Pyrophosphate

## Reactions among these elements
1. Malonyl-CoA => Acetyl-CoA + Carbon dioxide; enzyme: Malonyl-CoA decarboxylase, mitochondrial (MLYCD)
2. Acetyl-CoA + L-Carnitine <=> L-Acetylcarnitine + Coenzyme A; enzyme: Carnitine O-acetyltransferase (CRAT)
3. L-Acetylcarnitine + L-Carnitine => Acetyl-CoA + Coenzyme A; enzyme: Carnitine O-acetyltransferase (CRAT)
4. Acetyl-CoA => Malonyl-CoA; enzyme: Acetyl-CoA carboxylase 1 (ACACA)

## References
PMID 1607358, PMID 8584017, PMID 14702039, PMID 12189492, PMID 7892212

Pathway: Acylcarnitine (11E)-Tridec-11-enoylcarnitine (SMP0124104, PW125560)